Alanine and Aspartate Metabolism in Bacillus gobiensis FJAT 4402
Subsystem of EMBL GEMs Bacillus gobiensis FJAT 4402, a genome-scale metabolic model of Bacillus gobiensis FJAT 4402. It holds 5 reactions and 9 genes.
The model file names no subsystems; reactions are grouped by the subsystem or pathway that their identifiers have in BiGG, VMH, KEGG or MetaCyc, so a group may be only a fragment of its pathway.

- L-Alanine <=> D-Alanine in the cytosol. Alanine racemase (EC 5.1.1.1), encoded by WP_053605681.1 or WP_082363905.1.
- 2-Oxoglutarate + L-Alanine <=> L-Glutamate + Pyruvate in the cytosol. L-alanine transaminase (EC 2.6.1.2), encoded by WP_053603968.1.
- 2-Oxoglutarate + L-Aspartate <=> L-Glutamate + Oxaloacetate in the cytosol. Aspartate transaminase (EC 2.6.1.1), encoded by WP_053602409.1 or WP_053602492.1 or WP_053605557.1.
- L-Asparagine + H2O => L-Aspartate + Ammonium in the cytosol. L-asparaginase (EC 3.5.1.38), encoded by WP_053605301.1.
- L-Aspartate + ATP + L-Glutamine + H2O => AMP + L-Asparagine + L-Glutamate + H+ + Diphosphate in the cytosol. Asparagine synthase (glutamine-hydrolysing) (EC 6.3.5.4), encoded by WP_053603867.1 or WP_053605961.1.